One subsystem of ecModel_batch (Yeast-Species-GEMs, ec_Tetrapisispora_blattae_GEM), a genome-scale metabolic model of Henningerozyma blattae: 3 reactions and 3 genes.

1. hydrogen peroxide reductase (thioredoxin) (arm)
   hydrogen peroxide + TRX1 => pmet_r_0552  (peroxisome)
   Genes: (TRX2 and AHP1) or (TRX1 and AHP1)

2. hydrogen peroxide reductase (thioredoxin) (No1)
   pmet_r_0552 [peroxisome] + 2.9026e-07 prot_I2GZM0 [cytoplasm] + 2.9026e-07 prot_I2H7S0 [cytoplasm] => 2 H2O [peroxisome] + TRX1 disulphide [peroxisome]
   Genes: TRX2 and AHP1

3. hydrogen peroxide reductase (thioredoxin) (No2)
   pmet_r_0552 [peroxisome] + 2.9026e-07 prot_I2H7S0 [cytoplasm] => 2 H2O [peroxisome] + TRX1 disulphide [peroxisome]
   Genes: AHP1

Subsystem: Sulfur relay system